Organism: Myroides albus. Proteins placed by automatic annotation (unreviewed entries).

Sub-pathway: (S)-dihydroorotate from bicarbonate
Step 1 of 3: carbamoyl-phosphate synthase (glutamine-hydrolyzing) (EC 6.3.5.5); glutaminase (EC 3.5.1.2). Genes: carA (GJV76_04330, A0A6I3LFX0)
  hydrogencarbonate + L-glutamine + 2 ATP + H2O = carbamoyl phosphate + L-glutamate + 2 ADP + phosphate + 2 H(+) [RHEA:18633]
  L-glutamine + H2O = L-glutamate + NH4(+) [RHEA:15889]
Step 2 of 3: aspartate carbamoyltransferase (EC 2.1.3.2). Genes: pyrB (GJV76_06845, A0A6I3LKT4)
  carbamoyl phosphate + L-aspartate = N-carbamoyl-L-aspartate + phosphate + H(+) [RHEA:20013]

Sub-pathway: orotate from (S)-dihydroorotate (quinone route)
Step 1 of 1: dihydroorotate dehydrogenase (quinone) (EC 1.3.5.2). Genes: pyrD (GJV76_10685, A0A6I3LM54)
  (S)-dihydroorotate + a quinone = orotate + a quinol [RHEA:30187]

Sub-pathway: UMP from orotate
Step 1 of 2: orotate phosphoribosyltransferase (EC 2.4.2.10). Genes: pyrE (GJV76_08220, A0A6I3LIQ5)
  orotidine 5'-phosphate + diphosphate = orotate + 5-phospho-alpha-D-ribose 1-diphosphate [RHEA:10380]
Step 2 of 2: orotidine-5'-phosphate decarboxylase (EC 4.1.1.23). Genes: pyrF (GJV76_09840, A0A6I3LFZ2)
  orotidine 5'-phosphate + H(+) = UMP + CO2 [RHEA:11596]

Pathway: UMP biosynthesis via de novo pathway (pyrimidine metabolism) in Myroides albus.
